Proline degradation in Pseudidiomarina andamanensis W-5T

Genome GCF_009734345.1 (Gammaproteobacteria); 2 of 2 orthologous groups present.

- AdhE, Succinate-semialdehyde dehydrogenase (COG1012; EC 1.2.1.16): D3795_RS02125 (WP_156265945.1, 499 aa), D3795_RS05455 (WP_310942404.1, 485 aa), D3795_RS05460 (WP_156266917.1, 457 aa), D3795_RS07110 (WP_156267425.1, 489 aa)
  (1) succinate semialdehyde + NADP(+) + H2O = succinate + NADPH + 2 H(+). (2) succinate semialdehyde + NAD(+) + H2O = succinate + NADH + 2 H(+)
- PutA, Proline dehydrogenase (COG0506; EC 1.5.5.2): D3795_RS05305 (WP_156266864.1, 1055 aa)
  L-proline + a quinone = (S)-1-pyrroline-5-carboxylate + a quinol + H(+)
